Reactions with no subsystem in Victivallis vadensis DSM 14823
Subsystem of AGORA2 Victivallis vadensis DSM 14823, a genome-scale metabolic model of Victivallis vadensis DSM 14823, version 2.01. It holds 2 reactions.

reaction | equation | compartment | EC | gene rule | PMID
ATP synthase (four protons for one ATP), periplasmatic | ADP [cytosol] + 4 H+ [periplasm] + phosphate [cytosol] → ATP [cytosol] + H2O [cytosol] + 3 H+ [cytosol] | several | - | - | -
bio1 | 0.0030965 10-Formyltetrahydrofolate + 0.0030965 2-Demethylmenaquinone 8 + 0.0030965 5-Methyltetrahydrofolate + 0.0030965 acyl carrier protein + 0.025011 Peptidoglycan polymer (n subunits) + 0.0030965 Adenosylcobalamin + 0.42793 L-alanine + 0.0030965 S-Adenosyl-L-methionine + 0.2467 L-arginine + 0.20083 L-asparagine + 0.20083 L-aspartate + 40.1102 ATP + 0.0030965 calcium(2+) + 0.0030965 Chloride + 0.010648 cardiolipin (tetraoctadecanoyl, n-C18:0) + 0.010648 cardiolipin (14-methyl-hexadecanoyl, anteiso-C17) + 0.010648 cardiolipin (15-methyl-hexadecanoyl, iso-C17) + 0.0030965 CoA + 0.0030965 Co2+ + 0.025011 core oligosaccharide lipid A + 0.084104 CTP + 0.0030965 Cu2+ + 0.076147 L-cysteine + 0.012943 dATP + 0.019095 dCTP + 0.019095 dGTP + DNA replication + 0.02504 dTDP-L-rhamnose + 0.012943 dTTP + 0.0030965 FAD + 0.0030965 Fe2+ + 0.0030965 Fe3+ + 0.21909 L-glutamine + 0.21909 L-glutamate + 0.50987 Glycine + 0.0030965 Reduced glutathione + 0.13541 GTP + 35.5403 H2O + 0.079264 L-histidine + 0.2418 L-isoleucine + 0.0030965 potassium + 0.02504 KDO(2)-lipid IV(A) with laurate + 0.37539 L-leucine + 0.28544 L-lysine + 0.1278 L-methionine + 0.0030965 magnesium + 0.0030965 Mn2+ + 0.0030965 Menaquinone 8 + 0.0030965 NAD+ + 0.0030965 NADP+ + 0.010648 phosphatidylethanolamine (dioctadecanoyl, n-C18:0) + 0.010648 Phosphatidylethanolamine (14-methyl-hexadecanoyl, anteiso-C17) + 0.010648 Phosphatidylethanolamine (15-methyl-hexadecanoyl, iso-C17) + 0.010648 Phosphatidylglycerol (dioctadecanoyl, n-C18:0) + 0.010648 Phosphatidylglycerol (14-methyl-hexadecanoyl, anteiso-C17) + 0.010648 Phosphatidylglycerol (15-methyl-hexadecanoyl, iso-C17) + 0.15452 L-phenylalanine + 0.0030965 Protoheme + 0.18435 L-proline + Protein biosynthesis + 0.0030965 Putrescine + 0.0030965 Pyridoxal 5-phosphate + 0.0030965 Ubiquinone-8 + 0.0030965 Riboflavin + RNA transcription + 0.17946 L-serine + 0.0030965 Siroheme + 0.0030965 sulfate + 0.0030965 Spermidine + 0.0030965 5,6,7,8-Tetrahydrofolate + 0.0030965 Thiamine diphosphate + 0.21107 L-threonine + 0.047202 L-tryptophan + 0.12068 L-tyrosine + 0.025011 Undecaprenyl diphosphate + 0.090832 UTP + 0.35223 L-valine + 0.0030965 Zinc → 0.025011 Peptidoglycan polymer (n-1 subunits) + 40 ADP + 0.0030965 apoprotein + Produced biomass + 0.0030965 Cobinamide + 0.0030965 5,6-Dimethylbenzimidazole + 40 H+ + 39.9969 phosphate + 0.48459 Diphosphate | cytosol | - | - | -